L-threonine degradation via propanoate pathway in Lampropedia puyangensis

Class: Amino-acid degradation. Proteins placed by automatic annotation (unreviewed entries).

Sub-pathway: propanoate from L-threonine
Step 1 of 4: threonine ammonia-lyase (EC 4.3.1.19); L-serine ammonia-lyase (EC 4.3.1.17). Genes: E9531_03365 (A0A4S8FC61)
  L-threonine = 2-oxobutanoate + NH4(+) [RHEA:22108]
  L-serine = pyruvate + NH4(+) [RHEA:19169]
